Fatty acid synthesis in Microvirga massiliensis JC119 (part 2 of 2)
Subsystem of AGORA2 Microvirga massiliensis JC119, a genome-scale metabolic model of Microvirga massiliensis JC119, version 2.01. It holds 125 reactions and 80 genes.
Reactions are grouped by the subsystem they have in other AGORA2 strains.

reaction | equation | compartment | EC | gene rule | PMID
3OAR14M15: 14-methyl-3-oxo-pentadecanoyl-ACPNADP+ oxidoreductase | 14-methyl-3-oxo-pentadecanoyl-ACP + H+ + NADPH ⇌ 14-methyl-3-hydroxy-pentadecanoyl-ACP + NADP+ | cytoplasm | 1.1.1.100 | BN1233_RS24655 or BN1233_RS28750 or BN1233_RS26665 or BN1233_RS22500 or BN1233_RS26770 or BN1233_RS43075 or BN1233_RS36385 or BN1233_RS15250 or BN1233_RS23925 or BN1233_RS24680 or BN1233_RS12280 or BN1233_RS23730 or BN1233_RS26645 or BN1233_RS13425 or BN1233_RS14145 or BN1233_RS28760 or BN1233_RS33010 or BN1233_RS39975 or BN1233_RS16750 or BN1233_RS08410 or BN1233_RS29905 or BN1233_RS05935 or BN1233_RS40775 or BN1233_RS07655 or BN1233_RS36375 or BN1233_RS02300 or BN1233_RS38325 or BN1233_RS07980 or BN1233_RS01805 or BN1233_RS14760 or BN1233_RS08445 or BN1233_RS13245 or BN1233_RS17820 or BN1233_RS30435 or BN1233_RS06825 or BN1233_RS13365 | -
EAR140x: enoyl-[acyl-carrier-protein] reductase (NADH) (n-C14:0) | H+ + NADH + trans-Tetradec-2-enoyl-[acyl-carrier protein] → Myristoyl-ACP (n-C14:0ACP) + NAD+ | cytoplasm | 1.3.1.9 | BN1233_RS16095 or BN1233_RS00895 or BN1233_RS23050 or BN1233_RS23205 | -
3OAS160: 3-oxoacyl-[acyl-carrier-protein] synthase (n-C16:0) | H+ + Malonyl-[acyl-carrier protein] + Myristoyl-ACP (n-C14:0ACP) → 3-Oxohexadecanoyl-[acyl-carrier protein] + acyl carrier protein + CO2 | cytoplasm | 2.3.1.41 | ((BN1233_RS17830 or BN1233_RS42300 or BN1233_RS01810) and BN1233_RS19480) or BN1233_RS00890 | -
3OAR160: 3-oxoacyl-[acyl-carrier-protein] reductase (n-C16:0) | 3-Oxohexadecanoyl-[acyl-carrier protein] + H+ + NADPH ⇌ R-3-hydroxypalmitoyl-[acyl-carrier protein] + NADP+ | cytoplasm | 1.1.1.100 | BN1233_RS08410 or BN1233_RS16750 or BN1233_RS29905 or BN1233_RS05935 or BN1233_RS39975 or BN1233_RS33010 or BN1233_RS13425 or BN1233_RS14145 or BN1233_RS26645 or BN1233_RS23730 or BN1233_RS24680 or BN1233_RS12280 or BN1233_RS23925 or BN1233_RS28760 or BN1233_RS26665 or BN1233_RS28750 or BN1233_RS24655 or BN1233_RS15250 or BN1233_RS36385 or BN1233_RS22500 or BN1233_RS26770 or BN1233_RS43075 or BN1233_RS06825 or BN1233_RS13365 or BN1233_RS13245 or BN1233_RS08445 or BN1233_RS30435 or BN1233_RS17820 or BN1233_RS38325 or BN1233_RS02300 or BN1233_RS14760 or BN1233_RS01805 or BN1233_RS07980 or BN1233_RS07655 or BN1233_RS40775 or BN1233_RS36375 | -
EAR14M15x: 14-methyl-trans-pentadec-2-enoyl-ACPNAD+ oxidoreductase (A-specific) | 14-methyl-trans-pentadec-2-enoyl-ACP + H+ + NADH → 14-methyl-pentadecanoyl-ACP + NAD+ | cytoplasm | 1.3.1.9 | BN1233_RS23205 or BN1233_RS00895 or BN1233_RS16095 or BN1233_RS23050 | -
EAR160x: enoyl-[acyl-carrier-protein] reductase (NADH) (n-C16:0) | H+ + NADH + trans-Hexadec-2-enoyl-[acyl-carrier protein] → NAD+ + Palmitoyl-ACP (n-C16:0ACP) | cytoplasm | 1.3.1.9 | BN1233_RS23205 or BN1233_RS23050 or BN1233_RS00895 or BN1233_RS16095 | -
3OAS180: 3-oxoacyl-[acyl-carrier-protein] synthase (n-C18:0) | H+ + Malonyl-[acyl-carrier protein] + Palmitoyl-ACP (n-C16:0ACP) → 3-Oxooctadecanoyl-[acyl-carrier protein] + acyl carrier protein + CO2 | cytoplasm | 2.3.1.41 | BN1233_RS19480 and (BN1233_RS01810 or BN1233_RS42300 or BN1233_RS17830) | -
3OAR180: 3-oxoacyl-[acyl-carrier-protein] reductase (n-C18:0) | 3-Oxooctadecanoyl-[acyl-carrier protein] + H+ + NADPH ⇌ (R)-3-Hydroxyoctadecanoyl-[acyl-carrier protein] + NADP+ | cytoplasm | 1.1.1.100 | BN1233_RS15250 or BN1233_RS36385 or BN1233_RS22500 or BN1233_RS43075 or BN1233_RS26770 or BN1233_RS28750 or BN1233_RS26665 or BN1233_RS24655 or BN1233_RS28760 or BN1233_RS14145 or BN1233_RS13425 or BN1233_RS26645 or BN1233_RS23730 or BN1233_RS23925 or BN1233_RS12280 or BN1233_RS24680 or BN1233_RS39975 or BN1233_RS33010 or BN1233_RS29905 or BN1233_RS05935 or BN1233_RS08410 or BN1233_RS16750 or BN1233_RS36375 or BN1233_RS07655 or BN1233_RS40775 or BN1233_RS14760 or BN1233_RS01805 or BN1233_RS07980 or BN1233_RS38325 or BN1233_RS02300 or BN1233_RS30435 or BN1233_RS17820 or BN1233_RS13245 or BN1233_RS08445 or BN1233_RS13365 or BN1233_RS06825 | -
EAR180x: enoyl-[acyl-carrier-protein] reductase (NADH) (n-C18:0) | H+ + NADH + trans-octadec-2-enoyl-[acyl-carrier protein] → NAD+ + Octadecanoyl-ACP (n-C18:0ACP) | cytoplasm | 1.3.1.9 | BN1233_RS23205 or BN1233_RS00895 or BN1233_RS16095 or BN1233_RS23050 | -
EAR40x: enoyl-[acyl-carrier-protein] reductase (NADH) (n-C4:0) | But-2-enoyl-[acyl-carrier protein] + H+ + NADH → Butyryl-ACP (n-C4:0ACP) + NAD+ | cytoplasm | 1.3.1.9 | BN1233_RS23050 or BN1233_RS16095 or BN1233_RS00895 or BN1233_RS23205 | -
3OAS60: 3-oxoacyl-[acyl-carrier-protein] synthase (n-C6:0) | Butyryl-ACP (n-C4:0ACP) + H+ + Malonyl-[acyl-carrier protein] → 3-Oxohexanoyl-[acyl-carrier protein] + acyl carrier protein + CO2 | cytoplasm | 2.3.1.41 | ((BN1233_RS42300 or BN1233_RS17830 or BN1233_RS01810) and BN1233_RS19480) or BN1233_RS00890 | -
3OAR60: 3-oxoacyl-[acyl-carrier-protein] reductase (n-C6:0) | 3-Oxohexanoyl-[acyl-carrier protein] + H+ + NADPH ⇌ (R)-3-Hydroxyhexanoyl-[acyl-carrier protein] + NADP+ | cytoplasm | 1.1.1.100 | BN1233_RS13425 or BN1233_RS14145 or BN1233_RS23730 or BN1233_RS26645 or BN1233_RS12280 or BN1233_RS23925 or BN1233_RS24680 or BN1233_RS28760 or BN1233_RS26665 or BN1233_RS28750 or BN1233_RS24655 or BN1233_RS15250 or BN1233_RS36385 or BN1233_RS43075 or BN1233_RS22500 or BN1233_RS26770 or BN1233_RS08410 or BN1233_RS16750 or BN1233_RS05935 or BN1233_RS29905 or BN1233_RS39975 or BN1233_RS33010 or BN1233_RS38325 or BN1233_RS02300 or BN1233_RS14760 or BN1233_RS01805 or BN1233_RS07980 or BN1233_RS07655 or BN1233_RS40775 or BN1233_RS36375 or BN1233_RS06825 or BN1233_RS13365 or BN1233_RS13245 or BN1233_RS08445 or BN1233_RS30435 or BN1233_RS17820 | -
EAR4M5x: 4-methyl-trans-pent-2-enoyl-ACPNAD+ oxidoreductase (A-specific) | 4-methyl-trans-pent-2-enoyl-ACP + H+ + NADH → 4-methyl-pentanoyl-ACP + NAD+ | cytoplasm | 1.3.1.9 | BN1233_RS23205 or BN1233_RS23050 or BN1233_RS16095 or BN1233_RS00895 | -
3OAS4M5: 4-methyl-pentanoyl-ACPmalonyl-[acyl-carrier-protein] C-acyltransferase (decarboxylating) | 4-methyl-pentanoyl-ACP + H+ + Malonyl-[acyl-carrier protein] → 6-methyl-3-oxo-heptanoyl-ACP + acyl carrier protein + CO2 | cytoplasm | 2.3.1.41 | (BN1233_RS01810 or BN1233_RS17830 or BN1233_RS42300) and BN1233_RS19480 | -
3OAR6M7: 6-methyl-3-oxo-heptanoyl-ACPNADP+ oxidoreductase | 6-methyl-3-oxo-heptanoyl-ACP + H+ + NADPH ⇌ 6-methyl-3-hydroxy-heptanoyl-ACP + NADP+ | cytoplasm | 1.1.1.100 | BN1233_RS08410 or BN1233_RS16750 or BN1233_RS05935 or BN1233_RS29905 or BN1233_RS39975 or BN1233_RS33010 or BN1233_RS13425 or BN1233_RS14145 or BN1233_RS23730 or BN1233_RS26645 or BN1233_RS12280 or BN1233_RS24680 or BN1233_RS23925 or BN1233_RS28760 or BN1233_RS28750 or BN1233_RS26665 or BN1233_RS24655 or BN1233_RS15250 or BN1233_RS36385 or BN1233_RS22500 or BN1233_RS43075 or BN1233_RS26770 or BN1233_RS06825 or BN1233_RS13365 or BN1233_RS13245 or BN1233_RS08445 or BN1233_RS30435 or BN1233_RS17820 or BN1233_RS38325 or BN1233_RS02300 or BN1233_RS14760 or BN1233_RS01805 or BN1233_RS07980 or BN1233_RS07655 or BN1233_RS40775 or BN1233_RS36375 | -
EAR60x: enoyl-[acyl-carrier-protein] reductase (NADH) (n-C6:0) | H+ + NADH + trans-Hex-2-enoyl-[acyl-carrier protein] → Hexanoyl-ACP (n-C6:0ACP) + NAD+ | cytoplasm | 1.3.1.9 | BN1233_RS23205 or BN1233_RS16095 or BN1233_RS00895 or BN1233_RS23050 | -
3OAS80: 3-oxoacyl-[acyl-carrier-protein] synthase (n-C8:0) | H+ + Hexanoyl-ACP (n-C6:0ACP) + Malonyl-[acyl-carrier protein] → 3-Oxooctanoyl-[acyl-carrier protein] + acyl carrier protein + CO2 | cytoplasm | 2.3.1.41 | (BN1233_RS19480 and (BN1233_RS01810 or BN1233_RS42300 or BN1233_RS17830)) or BN1233_RS00890 | -
3OAR80: 3-oxoacyl-[acyl-carrier-protein] reductase (n-C8:0) | 3-Oxooctanoyl-[acyl-carrier protein] + H+ + NADPH ⇌ (R)-3-Hydroxyoctanoyl-[acyl-carrier protein] + NADP+ | cytoplasm | 1.1.1.100 | BN1233_RS06825 or BN1233_RS13365 or BN1233_RS13245 or BN1233_RS08445 or BN1233_RS30435 or BN1233_RS17820 or BN1233_RS38325 or BN1233_RS02300 or BN1233_RS14760 or BN1233_RS01805 or BN1233_RS07980 or BN1233_RS07655 or BN1233_RS40775 or BN1233_RS36375 or BN1233_RS08410 or BN1233_RS16750 or BN1233_RS29905 or BN1233_RS05935 or BN1233_RS39975 or BN1233_RS33010 or BN1233_RS14145 or BN1233_RS13425 or BN1233_RS26645 or BN1233_RS23730 or BN1233_RS23925 or BN1233_RS12280 or BN1233_RS24680 or BN1233_RS28760 or BN1233_RS28750 or BN1233_RS26665 or BN1233_RS24655 or BN1233_RS15250 or BN1233_RS36385 or BN1233_RS43075 or BN1233_RS22500 or BN1233_RS26770 | -
EAR6M7x: 6-methyl-trans-hept-2-enoyl-ACPNAD+ oxidoreductase (A-specific) | 6-methyl-trans-hept-2-enoyl-ACP + H+ + NADH → 6-methyl-heptanoyl-ACP + NAD+ | cytoplasm | 1.3.1.9 | BN1233_RS23050 or BN1233_RS16095 or BN1233_RS00895 or BN1233_RS23205 | -
3OAS6M7: 6-methyl-heptanoyl-ACPmalonyl-[acyl-carrier-protein] C-acyltransferase (decarboxylating) | 6-methyl-heptanoyl-ACP + H+ + Malonyl-[acyl-carrier protein] → 8-methyl-3-oxo-nonanoyl-ACP + acyl carrier protein + CO2 | cytoplasm | 2.3.1.41 | (BN1233_RS01810 or BN1233_RS42300 or BN1233_RS17830) and BN1233_RS19480 | -
3OAR8M9: 8-methyl-3-oxo-nonanoyl-ACPNADP+ oxidoreductase | 8-methyl-3-oxo-nonanoyl-ACP + H+ + NADPH ⇌ 8-methyl-3-hydroxy-nonanoyl-ACP + NADP+ | cytoplasm | 1.1.1.100 | BN1233_RS05935 or BN1233_RS29905 or BN1233_RS16750 or BN1233_RS08410 or BN1233_RS33010 or BN1233_RS39975 or BN1233_RS28760 or BN1233_RS23925 or BN1233_RS24680 or BN1233_RS12280 or BN1233_RS26645 or BN1233_RS23730 or BN1233_RS13425 or BN1233_RS14145 or BN1233_RS22500 or BN1233_RS26770 or BN1233_RS43075 or BN1233_RS36385 or BN1233_RS15250 or BN1233_RS24655 or BN1233_RS28750 or BN1233_RS26665 or BN1233_RS13365 or BN1233_RS06825 or BN1233_RS17820 or BN1233_RS30435 or BN1233_RS08445 or BN1233_RS13245 or BN1233_RS07980 or BN1233_RS01805 or BN1233_RS14760 or BN1233_RS02300 or BN1233_RS38325 or BN1233_RS36375 or BN1233_RS40775 or BN1233_RS07655 | -
EAR80x: enoyl-[acyl-carrier-protein] reductase (NADH) (n-C8:0) | H+ + NADH + trans-Oct-2-enoyl-[acyl-carrier protein] → NAD+ + Octanoyl-ACP (n-C8:0ACP) | cytoplasm | 1.3.1.9 | BN1233_RS23205 or BN1233_RS23050 or BN1233_RS00895 or BN1233_RS16095 | -
3OAS100: 3-oxoacyl-[acyl-carrier-protein] synthase (n-C10:0) | H+ + Malonyl-[acyl-carrier protein] + Octanoyl-ACP (n-C8:0ACP) → 3-Oxodecanoyl-[acyl-carrier protein] + acyl carrier protein + CO2 | cytoplasm | 2.3.1.41 | ((BN1233_RS01810 or BN1233_RS42300 or BN1233_RS17830) and BN1233_RS19480) or BN1233_RS00890 | -
3OAR100: 3-oxoacyl-[acyl-carrier-protein] reductase (n-C10:0) | 3-Oxodecanoyl-[acyl-carrier protein] + H+ + NADPH ⇌ (R)-3-Hydroxydecanoyl-[acyl-carrier protein] + NADP+ | cytoplasm | 1.1.1.100 | BN1233_RS08445 or BN1233_RS13245 or BN1233_RS30435 or BN1233_RS17820 or BN1233_RS06825 or BN1233_RS13365 or BN1233_RS07655 or BN1233_RS40775 or BN1233_RS36375 or BN1233_RS02300 or BN1233_RS38325 or BN1233_RS07980 or BN1233_RS14760 or BN1233_RS01805 or BN1233_RS39975 or BN1233_RS33010 or BN1233_RS16750 or BN1233_RS08410 or BN1233_RS05935 or BN1233_RS29905 or BN1233_RS24655 or BN1233_RS26665 or BN1233_RS28750 or BN1233_RS36385 or BN1233_RS43075 or BN1233_RS22500 or BN1233_RS26770 or BN1233_RS15250 or BN1233_RS24680 or BN1233_RS12280 or BN1233_RS23925 or BN1233_RS13425 or BN1233_RS14145 or BN1233_RS26645 or BN1233_RS23730 or BN1233_RS28760 | -
EAR8M9x: 8-methyl-trans-non-2-enoyl-ACPNAD+ oxidoreductase (A-specific) | 8-methyl-trans-non-2-enoyl-ACP + H+ + NADH → 8-methyl-nonanoyl-ACP + NAD+ | cytoplasm | 1.3.1.9 | BN1233_RS23205 or BN1233_RS00895 or BN1233_RS16095 or BN1233_RS23050 | -
3OAS8M9: 8-methyl-nonanoyl-ACPmalonyl-[acyl-carrier-protein] C-acyltransferase (decarboxylating) | 8-methyl-nonanoyl-ACP + H+ + Malonyl-[acyl-carrier protein] → 10-methyl-3-oxo-undecanoyl-ACP + acyl carrier protein + CO2 | cytoplasm | 2.3.1.41 | (BN1233_RS01810 or BN1233_RS42300 or BN1233_RS17830) and BN1233_RS19480 | -
3OAR10M11: 10-methyl-3-oxo-undecanoyl-ACPNADP+ oxidoreductase | 10-methyl-3-oxo-undecanoyl-ACP + H+ + NADPH ⇌ 10-methyl-3-hydroxy-undecanoyl-ACP + NADP+ | cytoplasm | 1.1.1.100 | BN1233_RS39975 or BN1233_RS33010 or BN1233_RS16750 or BN1233_RS08410 or BN1233_RS29905 or BN1233_RS05935 or BN1233_RS24655 or BN1233_RS26665 or BN1233_RS28750 or BN1233_RS36385 or BN1233_RS22500 or BN1233_RS43075 or BN1233_RS26770 or BN1233_RS15250 or BN1233_RS23925 or BN1233_RS12280 or BN1233_RS24680 or BN1233_RS14145 or BN1233_RS13425 or BN1233_RS23730 or BN1233_RS26645 or BN1233_RS28760 or BN1233_RS08445 or BN1233_RS13245 or BN1233_RS30435 or BN1233_RS17820 or BN1233_RS06825 or BN1233_RS13365 or BN1233_RS07655 or BN1233_RS40775 or BN1233_RS36375 or BN1233_RS02300 or BN1233_RS38325 or BN1233_RS07980 or BN1233_RS14760 or BN1233_RS01805 | -
ECOAH12: 3-hydroxyacyl-CoA dehydratase (3-hydroxyisobutyryl-CoA) | 2-Methylprop-2-enoyl-CoA + H2O → (S)-3-Hydroxyisobutyryl-CoA | cytoplasm | 4.2.1.17 | BN1233_RS13065 or BN1233_RS26860 or BN1233_RS15385 or BN1233_RS22945 or BN1233_RS30220 or BN1233_RS17035 or BN1233_RS23985 or BN1233_RS15420 or BN1233_RS04360 or BN1233_RS12190 or BN1233_RS19765 or BN1233_RS16475 or BN1233_RS39665 or BN1233_RS18375 or BN1233_RS26885 | -
ECOAH1R: 3-hydroxyacyl-CoA ((R)-3-hydroxybutanoyl-CoA) | (R)-3-hydroxybutanoyl-CoA(4-) ⇌ crotonoyl-CoA(4-) + H2O | cytoplasm | 4.2.1.55 | BN1233_RS22390 | -
ECOAH1: 3-hydroxyacyl-CoA dehydratase (3-hydroxybutanoyl-CoA) | (S)-3-hydroxybutanoyl-CoA(4-) ⇌ crotonoyl-CoA(4-) + H2O | cytoplasm | 4.2.1.17 | BN1233_RS04360 or BN1233_RS15420 or BN1233_RS12190 or BN1233_RS26885 or BN1233_RS19765 or BN1233_RS18375 or BN1233_RS39665 or BN1233_RS16475 or BN1233_RS22945 or BN1233_RS17035 or BN1233_RS30220 or BN1233_RS15385 or BN1233_RS26860 or BN1233_RS23985 | -
ECOAH9: 2-Methylprop-2-enoyl-CoA (2-Methylbut-2-enoyl-CoA) | 2-methylcrotonoyl-CoA(4-) + H2O ⇌ (2S,3S)-3-hydroxy-2-methylbutanoyl-CoA(4-) | cytoplasm | 4.2.1.17 | BN1233_RS26885 or BN1233_RS19765 or BN1233_RS18375 or BN1233_RS39665 or BN1233_RS16475 or BN1233_RS15420 or BN1233_RS04360 or BN1233_RS12190 or BN1233_RS23985 or BN1233_RS22945 or BN1233_RS17035 or BN1233_RS30220 or BN1233_RS26860 or BN1233_RS15385 or BN1233_RS21270 | -
HACD9: 3-hydroxyacyl-CoA dehydrogenase (2-Methylacetoacetyl-CoA) | (2S,3S)-3-hydroxy-2-methylbutanoyl-CoA(4-) + NAD+ ⇌ 2-methylacetoacetyl-CoA(4-) + H+ + NADH | cytoplasm | 1.1.1.35 | (BN1233_RS37085 or BN1233_RS23985 or BN1233_RS21270 or BN1233_RS08765 or BN1233_RS15410) and BN1233_RS21270 | -
FACOAL140i: Fatty-Acid- Coenzyme A Ligase (Tetradecanoate) | ATP + CoA + tetradecanoate (n-C14:0) → AMP + Diphosphate + Tetradecanoyl-CoA (n-C14:0CoA) | cytoplasm | 6.2.1.3 | BN1233_RS11220 or BN1233_RS39680 or BN1233_RS35595 or BN1233_RS15355 or BN1233_RS38555 or BN1233_RS25575 or BN1233_RS41500 or BN1233_RS08040 or BN1233_RS14140 or BN1233_RS05675 or BN1233_RS30320 or BN1233_RS36370 or BN1233_RS15310 or BN1233_RS08070 | -
FACOAL160i: C160 Fatty Acid Activation | ATP + CoA + Hexadecanoate (n-C16:0) → AMP + Palmitoyl-CoA (n-C16:0CoA) + Diphosphate | cytoplasm | 6.2.1.3 | BN1233_RS41500 or BN1233_RS08040 or BN1233_RS14140 or BN1233_RS25575 or BN1233_RS30320 or BN1233_RS08070 or BN1233_RS36370 or BN1233_RS15310 or BN1233_RS05675 or BN1233_RS35595 or BN1233_RS39680 or BN1233_RS11220 or BN1233_RS15355 or BN1233_RS38555 | -
FACOAL161: Fatty-Acid- Coenzyme A Ligase (Hexadecenoate) | ATP + CoA + Hexadecenoate (n-C16:1) ⇌ AMP + Hexadecenoyl-CoA (n-C16:1CoA) + Diphosphate | cytoplasm | - | BN1233_RS38555 or BN1233_RS35595 or BN1233_RS39680 or BN1233_RS11220 or BN1233_RS15355 or BN1233_RS05675 or BN1233_RS30320 or BN1233_RS36370 or BN1233_RS08070 or BN1233_RS15310 or BN1233_RS25575 or BN1233_RS41500 or BN1233_RS08040 or BN1233_RS14140 | -
FACOAL180i: C180 Fatty Acid Activation | ATP + CoA + octadecanoate (n-C18:0) → AMP + Diphosphate + Stearoyl-CoA (n-C18:0CoA) | cytoplasm | 6.2.1.3 | BN1233_RS38555 or BN1233_RS11220 or BN1233_RS39680 or BN1233_RS35595 or BN1233_RS15355 or BN1233_RS05675 or BN1233_RS30320 or BN1233_RS15310 or BN1233_RS36370 or BN1233_RS08070 or BN1233_RS25575 or BN1233_RS41500 or BN1233_RS14140 or BN1233_RS08040 | -
FACOAL181i: C181 Fatty Acid Activation | ATP + CoA + octadecenoate (n-C18:1) → AMP + Octadecenoyl-CoA (n-C18:1CoA) + Diphosphate | cytoplasm | 6.2.1.3 | BN1233_RS30320 or BN1233_RS08070 or BN1233_RS36370 or BN1233_RS15310 or BN1233_RS05675 or BN1233_RS41500 or BN1233_RS08040 or BN1233_RS14140 or BN1233_RS25575 or BN1233_RS38555 or BN1233_RS39680 or BN1233_RS15355 or BN1233_RS35595 or BN1233_RS11220 | -
FACOALAI15: fatty-acid--CoA ligase (ANTEISO15) | ATP + CoA + Fatty acid (Anteiso-C15:0) ⇌ fa4coa,Anteiso-C15:0 CoA Anteisopentadecanoyl-CoA + AMP + Diphosphate | cytoplasm | 6.2.1.3 | BN1233_RS38555 or BN1233_RS39680 or BN1233_RS11220 or BN1233_RS35595 or BN1233_RS15355 or BN1233_RS30320 or BN1233_RS36370 or BN1233_RS15310 or BN1233_RS08070 or BN1233_RS05675 or BN1233_RS41500 or BN1233_RS14140 or BN1233_RS08040 or BN1233_RS25575 | -
FACOALAI17: fatty-acid--CoA ligase (ANTEISO17) | ATP + CoA + Fatty acid (Anteiso-C17:0) ⇌ fa12coa,Anteiso-C17:0 CoA Anteisoheptadecanoyl-CoA + AMP + Diphosphate | cytoplasm | 6.2.1.3 | BN1233_RS08040 or BN1233_RS14140 or BN1233_RS41500 or BN1233_RS25575 or BN1233_RS08070 or BN1233_RS36370 or BN1233_RS15310 or BN1233_RS30320 or BN1233_RS05675 or BN1233_RS15355 or BN1233_RS39680 or BN1233_RS35595 or BN1233_RS11220 or BN1233_RS38555 | -
FACOALI14: fatty-acid--CoA ligase (ISO14) | ATP + CoA + Fatty acid (Iso-C14:0) ⇌ AMP + fa1coa,Iso-C14:0 CoA Isotetradecanoyl-CoA + Diphosphate | cytoplasm | 6.2.1.3 | BN1233_RS38555 or BN1233_RS15355 or BN1233_RS39680 or BN1233_RS35595 or BN1233_RS11220 or BN1233_RS30320 or BN1233_RS36370 or BN1233_RS15310 or BN1233_RS08070 or BN1233_RS05675 or BN1233_RS41500 or BN1233_RS14140 or BN1233_RS08040 or BN1233_RS25575 | -
FACOALI15: fatty-acid--CoA ligase (ISO15) | ATP + CoA + Fatty acid (Iso-C15:0) ⇌ AMP + fa3coa,Iso-C15:0 CoA Isopentadecanoyl-CoA + Diphosphate | cytoplasm | 6.2.1.3 | BN1233_RS38555 or BN1233_RS35595 or BN1233_RS39680 or BN1233_RS15355 or BN1233_RS11220 or BN1233_RS05675 or BN1233_RS15310 or BN1233_RS36370 or BN1233_RS08070 or BN1233_RS30320 or BN1233_RS25575 or BN1233_RS14140 or BN1233_RS08040 or BN1233_RS41500 | -
FACOALI16: fatty-acid--CoA ligase (ISO16) | ATP + CoA + Fatty acid (iso-C16:0) ⇌ AMP + fa6coa,Iso-C16:0 CoA Isohexadecanoyl-CoA + Diphosphate | cytoplasm | 6.2.1.3 | BN1233_RS41500 or BN1233_RS08040 or BN1233_RS14140 or BN1233_RS25575 or BN1233_RS30320 or BN1233_RS08070 or BN1233_RS36370 or BN1233_RS15310 or BN1233_RS05675 or BN1233_RS11220 or BN1233_RS39680 or BN1233_RS35595 or BN1233_RS15355 or BN1233_RS38555 | -
FACOALI17: fatty-acid--CoA ligase (ISO17) | ATP + CoA + Fatty acid (Iso-C17:0) ⇌ AMP + fa11coa, Iso-C17:0 CoA Isoheptadecanoyl-CoA + Diphosphate | cytoplasm | 6.2.1.3 | BN1233_RS25575 or BN1233_RS41500 or BN1233_RS14140 or BN1233_RS08040 or BN1233_RS05675 or BN1233_RS30320 or BN1233_RS08070 or BN1233_RS36370 or BN1233_RS15310 or BN1233_RS35595 or BN1233_RS39680 or BN1233_RS11220 or BN1233_RS15355 or BN1233_RS38555 | -
HACD1: 3-hydroxyacyl-CoA dehydrogenase (acetoacetyl-CoA) | Acetoacetyl-CoA + H+ + NADH ⇌ (S)-3-hydroxybutanoyl-CoA(4-) + NAD+ | cytoplasm | 1.1.1.35 | BN1233_RS21270 and (BN1233_RS21270 or BN1233_RS08765 or BN1233_RS15410 or BN1233_RS37085 or BN1233_RS23985) | -
HACD2: 3-hydroxyacyl-CoA dehydrogenase (3-oxohexanoyl-CoA) | 3-Oxohexanoyl-CoA + H+ + NADH ⇌ (S)-3-Hydroxyhexanoyl-CoA + NAD+ | cytoplasm | 1.1.1.35 | BN1233_RS21270 and (BN1233_RS23985 or BN1233_RS37085 or BN1233_RS15410 or BN1233_RS21270 or BN1233_RS08765) | -
HACD3: 3-hydroxyacyl-CoA dehydrogenase (3-oxooctanoyl-CoA) | 3-Oxooctanoyl-CoA + H+ + NADH ⇌ (S)-3-Hydroxyoctanoyl-CoA + NAD+ | cytoplasm | 1.1.1.35 | BN1233_RS21270 and (BN1233_RS37085 or BN1233_RS23985 or BN1233_RS15410 or BN1233_RS21270 or BN1233_RS08765) | -
ECOAH3: 3-hydroxyacyl-CoA dehydratase (3-hydroxyoctanoyl-CoA) | (S)-3-Hydroxyoctanoyl-CoA ⇌ H2O + trans-Oct-2-enoyl-CoA | cytoplasm | 4.2.1.17 | BN1233_RS23985 or BN1233_RS26860 or BN1233_RS15385 or BN1233_RS30220 or BN1233_RS17035 or BN1233_RS22945 or BN1233_RS18375 or BN1233_RS39665 or BN1233_RS16475 or BN1233_RS19765 or BN1233_RS26885 or BN1233_RS12190 or BN1233_RS04360 or BN1233_RS15420 | -
ACOAD3rev: acyl-CoA dehydrogenase (octanoyl-CoA), reversed | H+ + NADH + trans-Oct-2-enoyl-CoA → NAD+ + Octanoyl-CoA (n-C8:0CoA) | cytoplasm | 1.3.8.7, 1.3.8.8 | BN1233_RS18435 | -
HACD4: 3-hydroxyacyl-CoA dehydrogenase (3-oxodecanoyl-CoA) | 3-Oxodecanoyl-CoA + H+ + NADH ⇌ (S)-3-Hydroxydecanoyl-CoA + NAD+ | cytoplasm | 1.1.1.35 | BN1233_RS21270 and (BN1233_RS21270 or BN1233_RS08765 or BN1233_RS15410 or BN1233_RS37085 or BN1233_RS23985) | -
ECOAH4: 3-hydroxyacyl-CoA dehydratase (3-hydroxydecanoyl-CoA) | (S)-3-Hydroxydecanoyl-CoA ⇌ trans-Dec-2-enoyl-CoA + H2O | cytoplasm | 4.2.1.17 | BN1233_RS39665 or BN1233_RS18375 or BN1233_RS16475 or BN1233_RS19765 or BN1233_RS26885 or BN1233_RS12190 or BN1233_RS04360 or BN1233_RS15420 or BN1233_RS23985 or BN1233_RS26860 or BN1233_RS15385 or BN1233_RS17035 or BN1233_RS30220 or BN1233_RS22945 | -
ACOAD4rev: acyl-CoA dehydrogenase (decanoyl-CoA), reversed | trans-Dec-2-enoyl-CoA + H+ + NADH → Decanoyl-CoA (n-C10:0CoA) + NAD+ | cytoplasm | 1.3.8.7, 1.3.8.8 | BN1233_RS18435 | -
HACD5: 3-hydroxyacyl-CoA dehydrogenase (3-oxododecanoyl-CoA) | 3-Oxododecanoyl-CoA + H+ + NADH ⇌ (S)-3-Hydroxydodecanoyl-CoA + NAD+ | cytoplasm | 1.1.1.35 | BN1233_RS21270 and (BN1233_RS37085 or BN1233_RS23985 or BN1233_RS08765 or BN1233_RS21270 or BN1233_RS15410) | -
ECOAH5: 3-hydroxyacyl-CoA dehydratase (3-hydroxydodecanoyl-CoA) | (S)-3-Hydroxydodecanoyl-CoA ⇌ trans-Dodec-2-enoyl-CoA + H2O | cytoplasm | 4.2.1.17 | BN1233_RS15420 or BN1233_RS04360 or BN1233_RS12190 or BN1233_RS19765 or BN1233_RS39665 or BN1233_RS18375 or BN1233_RS16475 or BN1233_RS26885 or BN1233_RS26860 or BN1233_RS15385 or BN1233_RS22945 or BN1233_RS17035 or BN1233_RS30220 or BN1233_RS23985 | -
ACOAD5rev: acyl-CoA dehydrogenase (dodecanoyl-CoA), reversed | trans-Dodec-2-enoyl-CoA + H+ + NADH → Dodecanoyl-CoA (n-C12:0CoA) + NAD+ | cytoplasm | 1.3.8.7, 1.3.8.8 | BN1233_RS18435 | -
HACD6: 3-hydroxyacyl-CoA dehydrogenase (3-oxotetradecanoyl-CoA) | 3-Oxotetradecanoyl-CoA + H+ + NADH ⇌ (S)-3-Hydroxytetradecanoyl-CoA + NAD+ | cytoplasm | 1.1.1.35 | BN1233_RS21270 and (BN1233_RS37085 or BN1233_RS23985 or BN1233_RS21270 or BN1233_RS08765 or BN1233_RS15410) | -
ECOAH6: 3-hydroxyacyl-CoA dehydratase (3-hydroxytetradecanoyl-CoA) | (S)-3-Hydroxytetradecanoyl-CoA ⇌ H2O + trans-Tetradec-2-enoyl-CoA | cytoplasm | 4.2.1.17 | BN1233_RS04360 or BN1233_RS15420 or BN1233_RS12190 or BN1233_RS26885 or BN1233_RS19765 or BN1233_RS39665 or BN1233_RS16475 or BN1233_RS18375 or BN1233_RS22945 or BN1233_RS17035 or BN1233_RS30220 or BN1233_RS26860 or BN1233_RS15385 or BN1233_RS23985 | -
ACOAD6rev: acyl-CoA dehydrogenase (tetradecanoyl-CoA), reversed | H+ + NADH + trans-Tetradec-2-enoyl-CoA → NAD+ + Tetradecanoyl-CoA (n-C14:0CoA) | cytoplasm | 1.3.8.7, 1.3.8.8 | BN1233_RS18435 | -
HACD7: 3-hydroxyacyl-CoA dehydrogenase (3-oxohexadecanoyl-CoA) | 3-oxopalmitoyl-CoA(4-) + H+ + NADH ⇌ (S)-3-Hydroxyhexadecanoyl-CoA + NAD+ | cytoplasm | 1.1.1.35 | (BN1233_RS15410 or BN1233_RS08765 or BN1233_RS21270 or BN1233_RS23985 or BN1233_RS37085) and BN1233_RS21270 | -
ECOAH7: 3-hydroxyacyl-CoA dehydratase (3-hydroxyhexadecanoyl-CoA) | (S)-3-Hydroxyhexadecanoyl-CoA ⇌ H2O + trans-Hexadec-2-enoyl-CoA | cytoplasm | 4.2.1.17 | BN1233_RS23985 or BN1233_RS30220 or BN1233_RS17035 or BN1233_RS22945 or BN1233_RS26860 or BN1233_RS15385 or BN1233_RS26885 or BN1233_RS18375 or BN1233_RS39665 or BN1233_RS16475 or BN1233_RS19765 or BN1233_RS12190 or BN1233_RS15420 or BN1233_RS04360 | -
ACOAD7i: acyl-CoA dehydrogenase (hexadecanoyl-CoA), irreversible | H+ + trans-Hexadec-2-enoyl-CoA + NADH → NAD+ + Palmitoyl-CoA (n-C16:0CoA) | cytoplasm | 1.3.8.7, 1.3.8.8 | BN1233_RS18435 | -
HADPCOADH3: 3-hydroxyadipyl-CoA dehydrogenase (NADH) | (3S)-3-Hydroxyadipyl-CoA + NAD+ → H+ + NADH + 3-Oxoadipyl-CoA | cytoplasm | 1.1.1.35 | BN1233_RS21270 and (BN1233_RS15410 or BN1233_RS21270 or BN1233_RS08765 or BN1233_RS37085 or BN1233_RS23985) | -
KAS14: beta-ketoacyl-ACP synthase | Acetyl-ACP + H+ + Malonyl-[acyl-carrier protein] → acyl carrier protein + Acetoacetyl-ACP + CO2 | cytoplasm | 2.3.1.41 | (BN1233_RS19480 and (BN1233_RS42300 or BN1233_RS17830 or BN1233_RS01810)) or BN1233_RS00890 | -
3OAR40: 3-oxoacyl-[acyl-carrier-protein] reductase (n-C4:0) | Acetoacetyl-ACP + H+ + NADPH ⇌ (3R)-3-Hydroxyacyl-[acyl-carrier protein] + NADP+ | cytoplasm | 1.1.1.100 | BN1233_RS36385 or BN1233_RS43075 or BN1233_RS26770 or BN1233_RS22500 or BN1233_RS15250 or BN1233_RS24655 or BN1233_RS26665 or BN1233_RS28750 or BN1233_RS28760 or BN1233_RS12280 or BN1233_RS23925 or BN1233_RS24680 or BN1233_RS13425 or BN1233_RS14145 or BN1233_RS23730 or BN1233_RS26645 or BN1233_RS39975 or BN1233_RS33010 or BN1233_RS29905 or BN1233_RS05935 or BN1233_RS16750 or BN1233_RS08410 or BN1233_RS36375 or BN1233_RS07655 or BN1233_RS40775 or BN1233_RS07980 or BN1233_RS14760 or BN1233_RS01805 or BN1233_RS02300 or BN1233_RS38325 or BN1233_RS30435 or BN1233_RS17820 or BN1233_RS08445 or BN1233_RS13245 or BN1233_RS13365 or BN1233_RS06825 | -